Phenylalanine metabolism in Schaalia turicensis
Subsystem of 131111.13 (emmamglass/PATHGENN), a genome-scale metabolic model of Schaalia turicensis. It holds 7 reactions and 12 genes.
The model file names no subsystems; reactions are grouped by the subsystem or pathway that their identifiers have in BiGG, VMH, KEGG or MetaCyc, so a group may be only a fragment of its pathway.
Identifiers like lagg:B0E33_10030 are KEGG genes, often of other species, which seem to stand in for this genome's matching genes.

reaction | equation | compartment | EC | gene rule | PMID
rxn32389_c: 2-phenylacetamide amidohydrolase | 2-Phenylacetamide + H2O + H+ <=> PACT + NH3 | cytosol | 3.5.1.4 | lagg:B0E33_10030 or vei:Veis_0353 | -
rxn30045_c: Phenylacetate-Coa Ligase | ATP + CoA + PACT => PPi + AMP + 2 H+ + Phenylacetyl-CoA | cytosol | 6.2.1.30 | dba:Dbac_1405 or dalk:DSCA_28400 or dov:DSCO28_35770 | -
rxn16679_c: Phenylacetyl-Coa:Oxygen Oxidoreductase (1,2-Epoxidizing) | Phenylacetyl-CoA + NADPH + O2 + H+ => 2-(1,2-Epoxy-1,2-dihydrophenyl)acetyl-CoA + H2O + NADP | cytosol | 1.14.13.149 | sth:STH2483 or bfd:NCTC4823_02119 | -
rxn01037_c: N-Benzoylglycine amidohydrolase | Hippurate + H2O <=> Glycine + Benzoate | cytosol | 3.5.1.32 | ngl:RG1141_PA11540 | -
rxn38254_c: Phenylalanine Transaminase | L-Glutamate + Phenylpyruvate <=> 2-Oxoglutarate + L-Phenylalanine | cytosol | 2.6.1.1, 2.6.1.5, 2.6.1.57 | soo:FBF35_02155 or cfl:Cfla_1613 | -
rxn37816_c: 2,3-Dehydroadipyl-Coa Hydratase | (3S)-3-Hydroxyadipyl-CoA <=> 5-Carboxy-2-pentenoyl-CoA + H2O | cytosol | 4.2.1.17 | dex:HWD60_13890 | -
rxn33688_c: Caffeoyl-CoA O-methyltransferase | Caffeoyl-CoA + S-Adenosyl-L-methionine <=> Feruloyl-CoA + S-Adenosyl-homocysteine + H+ | cytosol | 2.1.1.104 | mhd:Marky_1547 | -